Pathway: Ascorbate and aldarate metabolism - Eucalyptus grandis (rose gum)
KEGG pathway egr00053
Organism: Eucalyptus grandis (rose gum) (Eukaryotes > Plants > Eudicots > Myrtle family)
The steps and any description are KEGG's general ones. This genome's genes are matched to them by orthology.
Class: Metabolism > Carbohydrate metabolism

Ascorbate biosynthesis, plants, fructose-6P => ascorbate (module M00114, complete in this genome):
(1) D-Fructose 6-phosphate => D-Mannose 6-phosphate. D-Mannose 6-phosphate <=> D-Fructose 6-phosphate (R00772, EC 5.3.1.8). Catalysed by mannose-6-phosphate isomerase: 104449434.
(2) D-Mannose 6-phosphate <=> D-Mannose 1-phosphate (R01818, EC 5.4.2.8). Catalysed by phosphomannomutase: 104443469.
(3) D-Mannose 1-phosphate => GDP-mannose. GTP + D-Mannose 1-phosphate <=> Diphosphate + GDP-mannose (R00885, EC 2.7.7.13). Catalysed by mannose-1-phosphate guanylyltransferase: 104419311, 104426301, 104454336.
(4) GDP-mannose <=> GDP-L-galactose (R00889, EC 5.1.3.18). Catalysed by GDP-D-mannose 3', 5'-epimerase: 104432512, 104423523, 104415433.
(5) GDP-L-galactose => beta-L-Galactose 1-phosphate. GDP-L-galactose + D-Mannose 1-phosphate <=> beta-L-Galactose 1-phosphate + GDP-mannose (R07678, EC 2.7.7.69). Catalysed by GDP-L-galactose phosphorylase: 104450258, 104448198.
(6) beta-L-Galactose 1-phosphate => L-Galactose. beta-L-Galactose 1-phosphate + H2O <=> L-Galactose + Orthophosphate (R07674, EC 3.1.3.93). Catalysed by inositol-phosphate phosphatase / L-galactose 1-phosphate phosphatase: 104445626; inositol-phosphate phosphatase / L-galactose 1-phosphate phosphatase / histidinol-phosphatase: 104453354.
(7) L-Galactose => L-Galactono-1,4-lactone. L-Galactose + NAD+ <=> L-Galactono-1,4-lactone + NADH + H+ (R07675, EC 1.1.1.316). Catalysed by L-galactose dehydrogenase: 104453016.
(8) L-Galactono-1,4-lactone => Ascorbate. L-Galactono-1,4-lactone + 2 Ferricytochrome c <=> Ascorbate + 2 Ferrocytochrome c + 2 H+ (R00640, EC 1.3.2.3). Catalysed by L-galactono-1,4-lactone dehydrogenase: 104444330.

UDP-GlcA/GalA biosynthesis, UDP-Glc => UDP-GlcA => UDP-GalA (module M00999, complete in this genome):
(1) UDP-glucose => UDP-glucuronate. UDP-glucose + H2O + 2 NAD+ <=> UDP-glucuronate + 2 NADH + 2 H+ (R00286, EC 1.1.1.22). Catalysed by UDPglucose 6-dehydrogenase: 104425998, 104422018.
(2) UDP-glucuronate <=> UDP-D-galacturonate (R01385, EC 5.1.3.6). Catalysed by UDP-glucuronate 4-epimerase: 104436004, 104436718, 104442249, 104443724, 104414284, 104441860, 120291169.

UDP-GlcA biosynthesis, myo-inositol => GlcA => UDP-GlcA (module M00994, partly present):
(1) myo-Inositol => D-Glucuronate. myo-Inositol + Oxygen <=> D-Glucuronate + H2O (R01184, EC 1.13.99.1). Catalysed by inositol oxygenase: 104453990, 104449934, MIOX (104436537).
(2) D-Glucuronate <=> D-Glucuronate 1-phosphate. Reaction R01476. No gene is listed for this step.
(3) D-Glucuronate 1-phosphate => UDP-glucuronate. UTP + D-Glucuronate 1-phosphate <=> Diphosphate + UDP-glucuronate (R01381, EC 2.7.7.64). Catalysed by UDP-sugar pyrophosphorylase: 104450548.

Further reactions:
- D-Glucuronate <=> L-Gulonate. L-Gulonate + NADP+ <=> D-Glucuronate + NADPH + H+ (R01481, EC 1.1.1.2). Catalysed by alcohol dehydrogenase (NADP+): 104433061, 104433063, 104453991, 104426431, 104427501, 104427513, 104426746, 104427523, 104434818, 120295774.
- L-Gulono-1,4-lactone => L-xylo-Hexulonolactone. L-Gulono-1,4-lactone + Oxygen <=> L-xylo-Hexulonolactone + Hydrogen peroxide (R03184, EC 1.1.3.8). Catalysed by L-gulonolactone oxidase: 104437765, 104421946, 104442399.
- D-Glucuronolactone <=> D-Glucarate. D-Glucuronolactone + NAD+ + 2 H2O <=> D-Glucarate + NADH + H+ (R02957, EC 1.2.1.3). Catalysed by aldehyde dehydrogenase (NAD+): 104418507, 104433835, 104433839, 104433837, 104433549, 104421521, 104423292, 104415976, 104419280, 104419683, 104450515, 104419281, 104426277, 120290781; aldehyde dehydrogenase family 7 member A1: 104450978.
- 2,5-Dioxopentanoate <=> 2-Oxoglutarate. 2,5-Dioxopentanoate + NADP+ + H2O <=> 2-Oxoglutarate + NADPH + H+ (R00264, EC 1.2.1.3). Catalysed by aldehyde dehydrogenase (NAD+): 104418507, 104433835, 104433839, 104433837, 104433549, 104421521, 104423292, 104415976, 104419280, 104419683, 104450515, 104419281, 104426277, 120290781.
- Ascorbate => Dehydroascorbate. Oxygen + 2 Ascorbate <=> 2 Dehydroascorbate + 2 H2O (R00068, EC 1.10.3.3). Catalysed by L-ascorbate oxidase: 104433921, 104433751, 104421412, 104423768, 104423769, 104433749.
- Dehydroascorbate <=> Ascorbate. Dehydroascorbate + 2 Glutathione <=> Glutathione disulfide + Ascorbate (R01108, EC 1.8.5.1). Catalysed by glutathione dehydrogenase/transferase: 104422157, 104454151, 104454260.
- Monodehydroascorbate => Ascorbate. NAD+ + 2 Ascorbate <=> NADH + 2 Monodehydroascorbate + H+ (R00095, EC 1.6.5.4). Catalysed by monodehydroascorbate reductase (NADH): 104422613, 104443846, 104416090.
- Ascorbate => Dehydroascorbate. Ascorbate + 2 Ferricytochrome c <=> Dehydroascorbate + 2 Ferrocytochrome c + 2 H+ (R07679, EC 1.3.2.3). Catalysed by L-galactono-1,4-lactone dehydrogenase: 104444330.
- Ascorbate => Monodehydroascorbate. 2 Ascorbate + Hydrogen peroxide <=> 2 Monodehydroascorbate + 2 H2O (R09540, EC 1.11.1.11). Catalysed by L-ascorbate peroxidase: 104435850, 104432832, 104437032, 104439814, 104418937, 104421699, 104450927.
- GDP-mannose <=> GDP-L-gulose (R07672, EC 5.1.3.18). Catalysed by GDP-D-mannose 3', 5'-epimerase: 104432512, 104423523, 104415433.
- GDP-L-gulose <=> GDP-L-galactose (R07673, EC 5.1.3.-). Catalysed by GDP-D-mannose 3', 5'-epimerase: 104432512, 104423523, 104415433.
- L-Galactonate <=> D-Galacturonate. L-Galactonate + NADP+ <=> D-Galacturonate + NADPH + H+ (R07676, EC 1.1.1.365). Catalysed by D-galacturonate reductase: 104432997.

Modules complete in this genome:
- Ascorbate biosynthesis, plants, fructose-6P => ascorbate (M00114)
- UDP-GlcA/GalA biosynthesis, UDP-Glc => UDP-GlcA => UDP-GalA (M00999)
